Lipid metabolism > fatty acid biosynthesis > acetyl-CoA carboxylation > polymeric acetyl-CoA carboxylase complex > BC-BCCP-BADC subcomplex
Brassica napus, MapMan bin assignment (PLAZA 5.0)

Identifier: 5.1.3.2.3
Parent bin: Lipid metabolism > fatty acid biosynthesis > acetyl-CoA carboxylation > polymeric acetyl-CoA carboxylase complex
Child terms with annotated genes: Lipid metabolism > fatty acid biosynthesis > acetyl-CoA carboxylation > polymeric acetyl-CoA carboxylase complex > BC-BCCP-BADC subcomplex > biotin carboxylase subunit (BC) (4); Lipid metabolism > fatty acid biosynthesis > acetyl-CoA carboxylation > polymeric acetyl-CoA carboxylase complex > BC-BCCP-BADC subcomplex > biotin carboxyl carrier subunit (BCCP) (8); Lipid metabolism > fatty acid biosynthesis > acetyl-CoA carboxylation > polymeric acetyl-CoA carboxylase complex > BC-BCCP-BADC subcomplex > regulatory subunit (BADC) (6)

Lipid metabolism > fatty acid biosynthesis > acetyl-CoA carboxylation > polymeric acetyl-CoA carboxylase complex > BC-BCCP-BADC subcomplex > biotin carboxylase subunit (BC) (4):
A06p06880, A09p65150, C05p08360, C08p49090

Lipid metabolism > fatty acid biosynthesis > acetyl-CoA carboxylation > polymeric acetyl-CoA carboxylase complex > BC-BCCP-BADC subcomplex > biotin carboxyl carrier subunit (BCCP) (8):
C09p61670 A03p07750 A02p03500 C03p08190 C02p08300 A03p07200 C03p08970 A10p23420

Lipid metabolism > fatty acid biosynthesis > acetyl-CoA carboxylation > polymeric acetyl-CoA carboxylase complex > BC-BCCP-BADC subcomplex > regulatory subunit (BADC) (6):
A01p38400 A05p33740 A09p49110 C01p48710 C05p50750 C08p31420
